# Vibrio cholerae infection - Vibrio alfacsensis
KEGG pathway vaf05110
Organism: Vibrio alfacsensis (Prokaryotes > Bacteria > other Gammaproteobacteria > Vibrio)
The steps and any description are KEGG's general ones. This genome's genes are matched to them by orthology.
Class: Human Diseases > Infectious disease: bacterial

Cholera toxin (CTX) is one of the main virulence factors of Vibrio cholerae. Once secreted, CTX B-chain (CTXB) binds to ganglioside GM1 on the surface of the host's cells. After binding takes place, the entire CTX complex is carried from plasma membrane (PM) to endoplasmic reticulum (ER). In the ER, the A-chain (CTXA) is recognized by protein disulfide isomerase (PDI), unfolded, and delivered to the membrane where the membrane-associated ER-oxidase, Ero1, oxidizes PDI to release the CTXA into the protein-conducting channel, Sec61. CTXA is then retro-translocated to the cytosol and induces water and electrolyte secretion by increasing cAMP levels via adenylate cyclase (AC) to exert toxicity. Other than CTX, Vibrio cholerae generates several toxins that are perilous to eukaryotic cells. Zonula occludens toxin (ZOT) causes tight junction disruption through protein kinase C-dependent actin polymerization. RTX toxin (RtxA) causes actin depolymerization by covalently cross-linking actin monomers into dimers, trimers, and higher multimers. Vibrio cholerae cytolysin (VCC) is an important pore-forming toxin. The assembly of VCC anion channels in cells cause vacuolization and lysis.

## Genes
  gbpA (D1115_21765): N-acetylglucosamine-binding protein A [K21712]
